1,6-anhydro-N-acetylmuramate degradation in Micromonospora deserti

Class: Amino-sugar metabolism. Proteins placed by automatic annotation (unreviewed entries).

Member: anhydro-N-acetylmuramic acid kinase (EC 2.7.1.170). Genes: anmK (C1I99_18410, A0A2W2C7G1)
  1,6-anhydro-N-acetyl-beta-muramate + ATP + H2O = N-acetyl-D-muramate 6-phosphate + ADP + H(+) [RHEA:24952]
